Pathway: Polyketide sugar unit biosynthesis - Nitrosococcus watsonii
KEGG pathway nwa00523
Organism: Nitrosococcus watsonii (Prokaryotes > Bacteria > other Gammaproteobacteria > Nitrosococcus)
Derived from the reference map by orthology, which does not show that the pathway is active here.
Class: Metabolism > Metabolism of terpenoids and polyketides

dTDP-L-Rha biosynthesis, Glc-1P => dTDP-L-Rha (module M00793, complete in this genome):
1) D-Glucose 1-phosphate => dTDP-glucose. dTTP + D-Glucose 1-phosphate <=> Diphosphate + dTDP-glucose (R02328, EC 2.7.7.24). Catalysed by glucose-1-phosphate thymidylyltransferase: Nwat_2335.
2) dTDP-glucose => dTDP-4-oxo-6-deoxy-D-glucose. dTDP-glucose <=> dTDP-4-oxo-6-deoxy-D-glucose + H2O (R06513, EC 4.2.1.46). Catalysed by dTDP-glucose 4,6-dehydratase: Nwat_2336.
3) dTDP-4-oxo-6-deoxy-D-glucose <=> dTDP-4-dehydro-beta-L-rhamnose (R06514, EC 5.1.3.13). Catalysed by dTDP-4-dehydrorhamnose 3,5-epimerase: Nwat_2334.
4) dTDP-4-dehydro-beta-L-rhamnose => dTDP-L-rhamnose. dTDP-L-rhamnose + NADP+ <=> dTDP-4-dehydro-beta-L-rhamnose + NADPH + H+ (R02777, EC 1.1.1.133). Catalysed by dTDP-4-dehydrorhamnose reductase: Nwat_2333.

Modules complete in this genome:
dTDP-L-Rha biosynthesis, Glc-1P => dTDP-L-Rha (M00793)
